Organism: Achromobacter insolitus. Proteins placed by automatic annotation (unreviewed entries).

Sub-pathway: (S)-dihydroorotate from bicarbonate
Step 1 of 3: carbamoyl-phosphate synthase (glutamine-hydrolyzing) (EC 6.3.5.5); glutaminase (EC 3.5.1.2). Genes: carA (LMG6000_01842, A0A6S7F9D3)
  hydrogencarbonate + L-glutamine + 2 ATP + H2O = carbamoyl phosphate + L-glutamate + 2 ADP + phosphate + 2 H(+) [RHEA:18633]
  L-glutamine + H2O = L-glutamate + NH4(+) [RHEA:15889]
Step 1 of 3: carbamoyl-phosphate synthase (glutamine-hydrolyzing) (EC 6.3.5.5); carbamoyl-phosphate synthase (ammonia) (EC 6.3.4.16). Genes: carB_2 (LMG6000_01843, A0A6S7EZA4)
  hydrogencarbonate + L-glutamine + 2 ATP + H2O = carbamoyl phosphate + L-glutamate + 2 ADP + phosphate + 2 H(+) [RHEA:18633]
  hydrogencarbonate + NH4(+) + 2 ATP = carbamoyl phosphate + 2 ADP + phosphate + 2 H(+) [RHEA:18029]
Step 2 of 3: aspartate carbamoyltransferase (EC 2.1.3.2). Genes: pyrB_2 (LMG6000_05810, A0A6S7FDL3)
  carbamoyl phosphate + L-aspartate = N-carbamoyl-L-aspartate + phosphate + H(+) [RHEA:20013]
Step 3 of 3: dihydroorotase (EC 3.5.2.3). Genes: pyrC (LMG6000_05349, A0A6S7FGP6)
  (S)-dihydroorotate + H2O = N-carbamoyl-L-aspartate + H(+) [RHEA:24296]

Sub-pathway: orotate from (S)-dihydroorotate (quinone route)
Step 1 of 1: dihydroorotate dehydrogenase (quinone) (EC 1.3.5.2). Genes: pyrD (LMG6000_05127, A0A6S7FG52)
  (S)-dihydroorotate + a quinone = orotate + a quinol [RHEA:30187]

Sub-pathway: UMP from orotate
Step 1 of 2: orotate phosphoribosyltransferase (EC 2.4.2.10). Genes: pyrE_1 (LMG6000_02936, A0A6S7F1R6)
  orotidine 5'-phosphate + diphosphate = orotate + 5-phospho-alpha-D-ribose 1-diphosphate [RHEA:10380]
Step 2 of 2: orotidine-5'-phosphate decarboxylase (EC 4.1.1.23). Genes: pyrF (LMG6000_01258, A0A6S7EXJ5)
  orotidine 5'-phosphate + H(+) = UMP + CO2 [RHEA:11596]

Pathway: UMP biosynthesis via de novo pathway (pyrimidine metabolism) in Achromobacter insolitus.
